Dimethylallyl diphosphate biosynthesis in Pseudodesulfovibrio alkaliphilus

Class: Isoprenoid biosynthesis. Proteins placed by automatic annotation (unreviewed entries).

Sub-pathway: dimethylallyl diphosphate from (2E)-4-hydroxy-3-methylbutenyl diphosphate
Step 1 of 1: 4-hydroxy-3-methylbut-2-enyl diphosphate reductase (EC 1.17.7.4). Genes: ispH (GKC30_13560, A0A7K1KRV9)
  dimethylallyl diphosphate + 2 oxidized [2Fe-2S]-[ferredoxin] + H2O = (2E)-4-hydroxy-3-methylbut-2-enyl diphosphate + 2 reduced [2Fe-2S]-[ferredoxin] + 2 H(+) [RHEA:24825]
  isopentenyl diphosphate + 2 oxidized [2Fe-2S]-[ferredoxin] + H2O = (2E)-4-hydroxy-3-methylbut-2-enyl diphosphate + 2 reduced [2Fe-2S]-[ferredoxin] + 2 H(+) [RHEA:24488]
